Organism: Triticum dicoccoides
Source: MapMan bin assignment (PLAZA 5.0)

Genes assigned to this bin (4):
LOC119337131, LOC119331550, LOC119341711, TRIDC7AG064900

MapMan bin: Cytoskeleton organisation > microtubular network > microtubule Tubulin heterodimer formation > Augmin gamma-Tubulin Ring Complex recruiting complex > component AUG2
Identifier: 20.1.2.2.2
Parent bin: Cytoskeleton organisation > microtubular network > microtubule Tubulin heterodimer formation > Augmin gamma-Tubulin Ring Complex recruiting complex
